A KEGG organism pathway
Organism: Methanoculleus chikugoensis (Prokaryotes > Archaea > Methanobacteriota > Methanoculleus)
Projected from a reference pathway through KEGG orthologs, so not all of it need apply to this organism.
Only part of this genome's gene assignments is listed here.

Reaction sequence 1 (genes listed for only part of it)
1) Siroheme => 12,18-Didecarboxysiroheme. Siroheme <=> 12,18-Didecarboxysiroheme + 2 CO2 (R12000, EC 4.1.1.111). Catalysed by siroheme decarboxylase: MchiMG62_13790, MchiMG62_13800.
2) 12,18-Didecarboxysiroheme => Fe-coproporphyrin III. Reaction R12001.
3) Fe-coproporphyrin III => Heme. Fe-coproporphyrin III + 2 S-Adenosyl-L-methionine <=> Heme + 2 CO2 + 2 5'-Deoxyadenosine + 2 L-Methionine (R12002, EC 1.3.98.6). Catalysed by AdoMet-dependent heme synthase: MchiMG62_13780.

Reaction sequence 2 (genes listed for only part of it)
1) Uroporphyrinogen III => Precorrin 2. 2 S-Adenosyl-L-methionine + Uroporphyrinogen III <=> 2 S-Adenosyl-L-homocysteine + Precorrin 2 (R03194, EC 2.1.1.107). Catalysed by uroporphyrin-III C-methyltransferase: cobA (MchiMG62_11090).
2) Precorrin 2 => Sirohydrochlorin. Precorrin 2 + NAD+ <=> Sirohydrochlorin + NADH + H+ (R03947, EC 1.3.1.76). Catalysed by precorrin-2 dehydrogenase: MchiMG62_11040.
3) Sirohydrochlorin => Cobalt-sirohydrochlorin. Sirohydrochlorin + Cobalt ion <=> Cobalt-sirohydrochlorin + 2 H+ (R05807, EC 4.99.1.3). Catalysed by sirohydrochlorin cobalto/nickelchelatase: MchiMG62_19330.
4) Cobalt-sirohydrochlorin => Cobalt-factor III. Cobalt-sirohydrochlorin + S-Adenosyl-L-methionine <=> Cobalt-factor III + S-Adenosyl-L-homocysteine (R05808, EC 2.1.1.151). Catalysed by precorrin-2/cobalt-factor-2 C20-methyltransferase: MchiMG62_06330.
5) Cobalt-factor III => Cobalt-precorrin 4. S-Adenosyl-L-methionine + Cobalt-factor III + Reduced acceptor <=> S-Adenosyl-L-homocysteine + Cobalt-precorrin 4 + Acceptor (R11580, EC 2.1.1.272). Catalysed by precorrin-3B C17-methyltransferase / cobalt-factor III methyltransferase: cobJ (MchiMG62_06360).
6) Cobalt-precorrin 4 => Cobalt-precorrin 5A. Cobalt-precorrin 4 + S-Adenosyl-L-methionine <=> Cobalt-precorrin 5A + S-Adenosyl-L-homocysteine (R05810, EC 2.1.1.271). Catalysed by precorrin-4/cobalt-precorrin-4 C11-methyltransferase: MchiMG62_06340.
7) Cobalt-precorrin 5A => Cobalt-precorrin 5B. Cobalt-precorrin 5A + H2O <=> Cobalt-precorrin 5B + Acetaldehyde (R07772, EC 3.7.1.12). Catalysed by cobalt-precorrin 5A hydrolase: MchiMG62_06350.
8) Cobalt-precorrin 5B => Cobalt-precorrin 6. Cobalt-precorrin 5B + S-Adenosyl-L-methionine <=> Cobalt-precorrin 6 + S-Adenosyl-L-homocysteine (R07773, EC 2.1.1.195). Catalysed by cobalt-precorrin-5B (C1)-methyltransferase: MchiMG62_06380.
9) Cobalt-precorrin 6 => Cobalt-dihydro-precorrin 6. Reaction R05812.
10) Cobalt-dihydro-precorrin 6 => Cobalt-precorrin 7. Cobalt-dihydro-precorrin 6 + S-Adenosyl-L-methionine <=> Cobalt-precorrin 7 + S-Adenosyl-L-homocysteine + CO2 (R07774, EC 2.1.1.196). Catalysed by cobalt-precorrin-6B (C15)-methyltransferase: cbiT (MchiMG62_06320).
11) Cobalt-precorrin 7 => Cobalt-precorrin 8. Cobalt-precorrin 7 + S-Adenosyl-L-methionine <=> Cobalt-precorrin 8 + S-Adenosyl-L-homocysteine (R07775, EC 2.1.1.289). Catalysed by cobalt-precorrin-7 (C5)-methyltransferase: cbiE (MchiMG62_06390).
12) Cobalt-precorrin 8 <=> Cobyrinate (R05814, EC 5.4.99.60). Catalysed by precorrin-8X/cobalt-precorrin-8 methylmutase: MchiMG62_06370.
13) Cobyrinate => Cob(II)yrinate a,c diamide. Cobyrinate + 2 L-Glutamine + 2 ATP + 2 H2O <=> Cob(II)yrinate a,c diamide + 2 L-Glutamate + 2 ADP + 2 Orthophosphate (R05815, EC 6.3.5.11). Catalysed by cobyrinic acid a,c-diamide synthase: MchiMG62_06560.

Reaction sequence 3 (genes listed for only part of it)
1) L-Glutamate => L-Glutamyl-tRNA(Glu). tRNA(Glu) + L-Glutamate + ATP <=> L-Glutamyl-tRNA(Glu) + Diphosphate + AMP (R05578, EC 6.1.1.17). Catalysed by glutamyl-tRNA synthetase: MchiMG62_20800.
2) L-Glutamyl-tRNA(Glu) => (S)-4-Amino-5-oxopentanoate. L-Glutamyl-tRNA(Glu) + NADPH + H+ <=> (S)-4-Amino-5-oxopentanoate + tRNA(Glu) + NADP+ (R04109, EC 1.2.1.70). Catalysed by glutamyl-tRNA reductase: MchiMG62_11050.
3) (S)-4-Amino-5-oxopentanoate => 5-Aminolevulinate. 5-Aminolevulinate <=> (S)-4-Amino-5-oxopentanoate (R02272, EC 5.4.3.8). Catalysed by glutamate-1-semialdehyde 2,1-aminomutase: hemL (MchiMG62_11070).
4) 5-Aminolevulinate => Porphobilinogen. 2 5-Aminolevulinate <=> Porphobilinogen + 2 H2O (R00036, EC 4.2.1.24). Catalysed by porphobilinogen synthase: MchiMG62_11060.
5) Porphobilinogen => Hydroxymethylbilane. 4 Porphobilinogen + H2O <=> Hydroxymethylbilane + 4 Ammonia (R00084, EC 2.5.1.61). Catalysed by hydroxymethylbilane synthase: MchiMG62_11080.
6) Hydroxymethylbilane => Uroporphyrinogen III. Hydroxymethylbilane <=> Uroporphyrinogen III + H2O (R03165, EC 4.2.1.75). Catalysed by uroporphyrinogen-III synthase: MchiMG62_06650.
7) Uroporphyrinogen III => Coproporphyrinogen III. Reaction R03197.
8) Coproporphyrinogen III => Protoporphyrinogen IX. Reaction R03220 or R06895.
9) Protoporphyrinogen IX => Protoporphyrin. Protoporphyrinogen IX + 3 Quinone <=> Protoporphyrin + 3 Hydroquinone (R09489, EC 1.3.5.3). Catalysed by menaquinone-dependent protoporphyrinogen oxidase: MchiMG62_21270.
10) Protoporphyrin => Heme. Reaction R00310.

Reaction sequence 4 (genes listed for only part of it)
1) Uroporphyrinogen III => Precorrin 2. Reaction R03194 (cobA), as in step 1 of reaction sequence 2.
2) Precorrin 2 => Precorrin 3A. S-Adenosyl-L-methionine + Precorrin 2 <=> S-Adenosyl-L-homocysteine + Precorrin 3A + H+ (R03948, EC 2.1.1.130). Catalysed by precorrin-2/cobalt-factor-2 C20-methyltransferase: MchiMG62_06330.
3) Precorrin 3A => Precorrin 3B. Reaction R05217.
4) Precorrin 3B => Precorrin 4. S-Adenosyl-L-methionine + Precorrin 3B <=> S-Adenosyl-L-homocysteine + Precorrin 4 (R05180, EC 2.1.1.131). Catalysed by precorrin-3B C17-methyltransferase / cobalt-factor III methyltransferase: cobJ.
5) Precorrin 4 => Precorrin 5. S-Adenosyl-L-methionine + Precorrin 4 <=> S-Adenosyl-L-homocysteine + Precorrin 5 (R05181, EC 2.1.1.133). Catalysed by precorrin-4/cobalt-precorrin-4 C11-methyltransferase: MchiMG62_06340.
6) Precorrin 5 => Precorrin 6X. Reaction R05219.
7) Precorrin 6X => Precorrin 6Y. Reaction R05150.
8) Precorrin 6Y => Precorrin 8X. Reaction R05149.
9) Precorrin 8X <=> Hydrogenobyrinate (R05177, EC 5.4.99.61). Catalysed by precorrin-8X/cobalt-precorrin-8 methylmutase: MchiMG62_06370.
10) Hydrogenobyrinate => Hydrogenobyrinate a,c diamide. Hydrogenobyrinate + 2 L-Glutamine + 2 ATP + 2 H2O <=> Hydrogenobyrinate a,c diamide + 2 Orthophosphate + 2 L-Glutamate + 2 ADP (R05224, EC 6.3.5.9). Catalysed by cobyrinic acid a,c-diamide synthase: MchiMG62_06560.
11) Hydrogenobyrinate a,c diamide => Cob(II)yrinate a,c diamide. Hydrogenobyrinate a,c diamide + Cobalt ion + ATP + H2O <=> Cob(II)yrinate a,c diamide + Orthophosphate + ADP + H+ (R05227, EC 6.6.1.2). Catalysed by cobaltochelatase CobN: MchiMG62_20950.

Reaction sequence 5
1) Sirohydrochlorin => Nickel-sirohydrochlorin. Sirohydrochlorin + Nickel(2+) <=> Nickel-sirohydrochlorin + 2 H+ (R11626, EC 4.99.1.11). Catalysed by sirohydrochlorin cobalto/nickelchelatase: MchiMG62_19330.
2) Nickel-sirohydrochlorin => Nickel-sirohydrochlorin a,c-diamide. Nickel-sirohydrochlorin + 2 ATP + 2 L-Glutamine + 2 H2O <=> Nickel-sirohydrochlorin a,c-diamide + 2 ADP + 2 L-Glutamate + 2 Orthophosphate (R11627, EC 6.3.5.12). Catalysed by Ni-sirohydrochlorin a,c-diamide synthase: MchiMG62_19360.
3) Nickel-sirohydrochlorin a,c-diamide => 15,17(3)-Seco-F430-17(3)-acid. ATP + Nickel-sirohydrochlorin a,c-diamide + 3 Reduced acceptor + H2O <=> ADP + Orthophosphate + 15,17(3)-Seco-F430-17(3)-acid + 3 Acceptor (R11628, EC 6.3.3.7). Catalysed by Ni-sirohydrochlorin a,c-diamide reductive cyclase subunit CfbD: MchiMG62_19350.
4) 15,17(3)-Seco-F430-17(3)-acid => Coenzyme F430. 15,17(3)-Seco-F430-17(3)-acid + ATP <=> Coenzyme F430 + ADP + Orthophosphate (R11629, EC 6.4.1.9). Catalysed by coenzyme F430 synthetase: MchiMG62_19340.

Further reactions
- Adenosyl cobyrinate a,c diamide => Adenosyl cobyrinate hexaamide. Adenosyl cobyrinate a,c diamide + 4 L-Glutamine + 4 ATP + 4 H2O <=> Adenosyl cobyrinate hexaamide + 4 L-Glutamate + 4 Orthophosphate + 4 ADP (R05225, EC 6.3.5.10). Catalysed by adenosylcobyric acid synthase: MchiMG62_23080.
- Adenosyl cobyrinate hexaamide => Adenosyl cobinamide. ATP + Adenosyl cobyrinate hexaamide + (R)-1-Aminopropan-2-ol <=> ADP + Orthophosphate + Adenosyl cobinamide (R07302, EC 6.3.1.10). Catalysed by adenosylcobinamide-phosphate synthase: MchiMG62_02190.
- Adenosyl cobyrinate hexaamide => Adenosyl cobinamide phosphate. Adenosyl cobyrinate hexaamide + D-1-Aminopropan-2-ol O-phosphate + ATP <=> Adenosyl cobinamide phosphate + ADP + Orthophosphate (R06529, EC 6.3.1.10). Catalysed by adenosylcobinamide-phosphate synthase: MchiMG62_02190.
- Adenosyl cobinamide phosphate => Adenosine-GDP-cobinamide. Adenosyl cobinamide phosphate + GTP <=> Adenosine-GDP-cobinamide + Diphosphate (R05222, EC 2.7.7.62). Catalysed by adenosylcobinamide-phosphate guanylyltransferase: MchiMG62_16370.
- Adenosine-GDP-cobinamide + alpha-Ribazole => Cobamide coenzyme. Cobamide coenzyme + GMP <=> Adenosine-GDP-cobinamide + alpha-Ribazole (R05223, EC 2.7.8.26). Catalysed by adenosylcobinamide-GDP ribazoletransferase: MchiMG62_08560.
- Protoporphyrin => Magnesium protoporphyrin. ATP + Protoporphyrin + Magnesium cation + H2O <=> ADP + Orthophosphate + Magnesium protoporphyrin + 2 H+ (R03877, EC 6.6.1.1). Catalysed by magnesium chelatase subunit D: MchiMG62_21020.
- Adenosyl cobinamide => Adenosyl cobyrinate hexaamide. Adenosyl cobyrinate hexaamide + (R)-1-Aminopropan-2-ol <=> Adenosyl cobinamide + H2O (R05226, EC 3.5.1.90). Catalysed by adenosylcobinamide hydrolase: MchiMG62_00820.
- L-Threonine O-3-phosphate => D-1-Aminopropan-2-ol O-phosphate. L-Threonine O-3-phosphate <=> D-1-Aminopropan-2-ol O-phosphate + CO2 (R06530, EC 4.1.1.81). Catalysed by threonine-phosphate decarboxylase: MchiMG62_16380.

This pathway is Porphyrin metabolism - Methanoculleus chikugoensis.
KEGG pathway mchk00860
Class: Metabolism > Metabolism of cofactors and vitamins

Porphyrins are a group of chemical compounds with the backbone ring structure consisting of four linked pyrrole units. Metal complexes of porphyrins, as well as those of corrinoids with the one-carbon shorter ring structure, play important biological roles. They include iron-containing heme, magnesium-containing chlorophyll, nickel-containing coenzyme F430 and cobalt-containing cobamide (such as vitamin B12 coenzyme) as shown in this map.

Modules complete in this genome
- Heme biosynthesis, archaea, siroheme => heme (M00847)
